Pathway: Selenocompound metabolism - Leuconostoc gasicomitatum
KEGG pathway lgs00450
Organism: Leuconostoc gasicomitatum (Prokaryotes > Bacteria > Bacilli > Leuconostoc)
The steps and any description are KEGG's general ones. This genome's genes are matched to them by orthology.
Class: Metabolism > Metabolism of other amino acids

Reactions
- L-Selenocysteine => L-Alanine + Hydrogen selenide. L-Selenocysteine + Reduced acceptor <=> Hydrogen selenide + L-Alanine + Acceptor (R03599, EC 4.4.1.16). Catalysed by cysteine desulfurase / selenocysteine lyase: sufS (LEGAS_0257).
- L-Selenocystathionine => Selenohomocysteine. L-Selenocystathionine + H2O <=> Selenohomocysteine + Ammonia + Pyruvate (R04941, EC 4.4.1.13). Catalysed by cysteine-S-conjugate beta-lyase: metC (LEGAS_0159).
- L-Selenomethionine => Selenomethionyl-tRNA(Met). ATP + L-Selenomethionine + tRNA(Met) <=> AMP + Diphosphate + Selenomethionyl-tRNA(Met) (R04773, EC 6.1.1.10). Catalysed by methionyl-tRNA synthetase: metG (LEGAS_1522).
- Selenite => Hydrogen selenide. Hydrogen selenide + 3 NADP+ + 3 H2O <=> Selenite + 3 NADPH + 5 H+ (R03596, EC 1.8.1.9). Catalysed by thioredoxin reductase (NADPH): trxB (LEGAS_0662), LEGAS_1375.
- Methylselenic acid => Methaneselenol. 2 NADPH + 2 H+ + Methylselenic acid <=> 2 NADP+ + 2 H2O + Methaneselenol (R09372, EC 1.8.1.9). Catalysed by thioredoxin reductase (NADPH): trxB, LEGAS_1375.
